Organism: Colletotrichum musicola. Proteins placed by automatic annotation (unreviewed entries).

Other members. Genes: CMUS01_08552 (A0A8H6KC17)

Pathway: S-adenosylmethioninamine biosynthesis (amine and polyamine biosynthesis) in Colletotrichum musicola.
